Glyoxylate and dicarboxylate metabolism in Prevotella vespertina
Subsystem of 2608404.3 (emmamglass/ProbioticsAndWomensHealth), a genome-scale metabolic model of Prevotella vespertina. It holds 5 reactions and 11 genes.
The model file names no subsystems; reactions are grouped by the subsystem or pathway that their identifiers have in BiGG, VMH, KEGG or MetaCyc, so a group may be only a fragment of its pathway.
Identifiers like pmz:HMPREF0659_A6736 are KEGG genes, often of other species, which seem to stand in for this genome's matching genes.

reaction | equation | compartment | EC | gene rule | PMID
rxn35247_c: Phosphoglycolate Phosphatase, Glyoxysomal | 2-Phosphoglycolate + H2O -> Glycolate + Phosphate | cytosol | 3.1.3.18 | pmz:HMPREF0659_A6736 or pfus:ADJ77_11690 | -
rxn34231_c: (S)-2-Hydroxy-Acid Oxidase | O2 + Glycolate -> Glyoxalate + H2O2 | cytosol | 1.1.3.15 | dms:E8L03_10965 or lfb:C1X05_14505 | -
rxn34300_c: Glycolate dehydrogenase (NAD) | NAD + Glycolate <-> NADH + Glyoxalate + H+ | cytosol | 1.1.1.26, 1.1.1.29, 1.1.99.14 | pje:CRM71_13325 | -
rxn19763_c: Aminomethyltransferase | NAD + Glycine + Tetrahydrofolate <-> NADH + CO2 + NH3 + 5-10-Methylenetetrahydrofolate | cytosol | 1.4.4.2, 1.8.1.4, 2.1.2.10 | pdn:HMPREF9137_2190 or pfus:ADJ77_08390 or pfus:ADJ77_08410 or pdn:HMPREF9137_2192 or pfus:ADJ77_08400 | -
rxn01453_c: (R)-3-Hydroxybutanoyl-CoA:NADP+ oxidoreductase | (R)-3-Hydroxybutanoyl-CoA + NADP <-> Acetoacetyl-CoA + NADPH + H+ | cytosol | 1.1.1.36 | hbe:BEI_3290 | -